A KEGG organism pathway
Organism: Clostridium pasteurianum DSM 525 = ATCC 6013 (Prokaryotes > Bacteria > Clostridia > Clostridium)
Projected from a reference pathway through KEGG orthologs, so not all of it need apply to this organism.

Reactions
- 1-Phosphatidyl-D-myo-inositol => Inositol 1-phosphate. 1-Phosphatidyl-D-myo-inositol + H2O <=> Inositol 1-phosphate + 1,2-Diacyl-sn-glycerol (R03332, EC 3.1.4.3). Catalysed by phospholipase C: CLPA_c15500.
- myo-Inositol <=> 2,4,6/3,5-Pentahydroxycyclohexanone. myo-Inositol + NAD+ <=> 2,4,6/3,5-Pentahydroxycyclohexanone + NADH + H+ (R01183, EC 1.1.1.18). Catalysed by myo-inositol 2-dehydrogenase / D-chiro-inositol 1-dehydrogenase: iolG (CLPA_c10950).
- 2,4,6/3,5-Pentahydroxycyclohexanone <=> 3D-3,5/4-Trihydroxycyclohexane-1,2-dione. 2,4,6/3,5-Pentahydroxycyclohexanone <=> 3D-3,5/4-Trihydroxycyclohexane-1,2-dione + H2O (R02782, EC 4.2.1.44). Catalysed by inosose dehydratase: iolE (CLPA_c10960).
- 3D-3,5/4-Trihydroxycyclohexane-1,2-dione => 5-Deoxy-D-glucuronate. 3D-3,5/4-Trihydroxycyclohexane-1,2-dione + H2O <=> 5-Deoxy-D-glucuronate (R08603, EC 3.7.1.22). Catalysed by 3D-(3,5/4)-trihydroxycyclohexane-1,2-dione acylhydrolase (decyclizing): CLPA_c10940.
- 5-Deoxy-D-glucuronate <=> 2-Deoxy-5-keto-D-gluconic acid (R08503, EC 5.3.1.30). Catalysed by 5-deoxy-glucuronate isomerase: iolB (CLPA_c10930).
- 2-Deoxy-5-keto-D-gluconic acid => 2-Deoxy-5-keto-D-gluconic acid 6-phosphate. 2-Deoxy-5-keto-D-gluconic acid + ATP <=> 2-Deoxy-5-keto-D-gluconic acid 6-phosphate + ADP (R05661, EC 2.7.1.92). Catalysed by 5-dehydro-2-deoxygluconokinase: iolC (CLPA_c10920).
- Glycerone phosphate => D-Glyceraldehyde 3-phosphate. D-Glyceraldehyde 3-phosphate <=> Glycerone phosphate (R01015, EC 5.3.1.1). Catalysed by triosephosphate isomerase (TIM): tpiA (CLPA_c28180).
- 1D-chiro-Inositol <=> 1-Keto-D-chiro-inositol. 1D-chiro-Inositol + NAD+ <=> 1-Keto-D-chiro-inositol + NADH + H+ (R09951, EC 1.1.1.369). Catalysed by myo-inositol 2-dehydrogenase / D-chiro-inositol 1-dehydrogenase: iolG.
- scyllo-Inositol <=> 2,4,6/3,5-Pentahydroxycyclohexanone. scyllo-Inositol + NADP+ <=> 2,4,6/3,5-Pentahydroxycyclohexanone + NADPH + H+ (R09954, EC 1.1.1.-). Catalysed by scyllo-inositol 2-dehydrogenase (NADP+): CLPA_c04190.

This pathway is Inositol phosphate metabolism - Clostridium pasteurianum DSM 525 = ATCC 6013.
KEGG pathway cpat00562
Class: Metabolism > Carbohydrate metabolism
